Aminobenzoate degradation in Pan troglodytes
Subsystem of Path2Models BMID000000141799, a genome-scale metabolic model of Pan troglodytes. It holds 1 reaction and 3 genes.
The model assigns no subsystems; reactions are grouped by the KEGG pathway of their KEGG reaction, so a group may be only a fragment of its pathway. Arrows are two-way because the pipeline did not curate directions.

1. (S)-3-Hydroxybutanoyl-CoA hydro-lyase (MNXR1863_i), EC 4.2.1.-, 4.2.1.116, 4.2.1.17, 4.2.1.55
   H2O + crotonoyl-CoA(4-) <-> (S)-3-hydroxybutanoyl-CoA(4-)  (intracellular)
   Genes: HADHA or EHHADH or ECHS1

Genes: HADHA, EHHADH, ECHS1